Organism: Nitratidesulfovibrio vulgaris Hildenborough, genome GCF_000195755.1 (Thermodesulfobacteriota); 9 of 15 orthologous groups of one pathway present.

- AccA, Acetyl-CoA carboxylase alpha subunit (COG0825; EC 6.4.1.2): DVU_RS10490 (WP_010939500.1, 751 aa)
- AccD, Acetyl-CoA carboxylase beta subunit (COG0777; EC 6.4.1.2): DVU_RS10490 (WP_010939500.1, 751 aa)
- FabD, Malonyl CoA-acyl carrier protein transacylase (COG0331; EC 2.3.1.39): DVU_RS05890 (WP_010938545.1, 317 aa)
- FabH, 3-oxoacyl-[acyl-carrier-protein] synthase III (COG0332; EC 2.3.1.41;EC 2.3.1.180): DVU_RS05705 (WP_010938503.1, 330 aa)
- FabG, 3-oxoacyl-[acyl-carrier-protein] reductase (COG1028; EC 1.1.1.100): DVU_RS05700 (WP_010938502.1, 247 aa), DVU_RS11975 (WP_010939831.1, 342 aa), DVU_RS14745 (WP_223295116.1, 254 aa)
- FabA, 3-hydroxymyristoyl/3-hydroxydecanoyl-[acyl carrier protein] dehydratase (COG0764; EC 4.2.1.59): DVU_RS11095 (WP_010939641.1, 154 aa), DVU_RS11970 (WP_010939830.1, 128 aa)
- FabI, Enoyl-[acyl-carrier-protein] reductase (COG0623; EC 1.3.1.9): DVU_RS03765 (WP_010938095.1, 254 aa)
- FabB, 3-oxoacyl-[acyl-carrier-protein] synthase (COG0304; EC 2.3.1.41): DVU_RS05690 (WP_010938500.1, 415 aa), DVU_RS11985 (WP_010939833.1, 482 aa)
- AcpP, Acyl carrier protein (COG0236): DVU_RS05695 (WP_010938501.1, 76 aa), DVU_RS11980 (WP_010939832.1, 135 aa)
Not found in this genome: AccB (COG0511), AccC (COG0439), PaaJ (COG0183), FadB (COG1250), CaiD (COG1024), CaiA (COG1960)

Pathway or system: Fatty acids biosynthesis.
